D-tagatose 6-phosphate degradation in Paenibacillus riograndensis

Class: Carbohydrate metabolism. Proteins placed by automatic annotation (unreviewed entries).

Sub-pathway: D-glyceraldehyde 3-phosphate and glycerone phosphate from D-tagatose 6-phosphate
Step 1 of 2: tagatose-6-phosphate kinase (EC 2.7.1.144). Genes: rbsK (AMQ84_23550, A0A132TNX4), AMQ84_10070 (A0A132U3Z6), AMQ84_02560 (A0A132UAL8)
  D-tagatofuranose 6-phosphate + ATP = D-tagatofuranose 1,6-bisphosphate + ADP + H(+) [RHEA:12420]
